MapMan bin: Coenzyme metabolism > iron-sulfur cluster assembly machinery > cytosolic CIA system > assembly phase > scaffold protein (NBP35)
Species: Helianthus annuus
Database: MapMan bin assignment (PLAZA 5.0)
Identifier: 7.11.3.1.2
Parent bin: Coenzyme metabolism > iron-sulfur cluster assembly machinery > cytosolic CIA system > assembly phase

Genes assigned to this bin (3):
- HanXRQChr11g0321651
- HanXRQChr05g0147771
- HanXRQChr15g0470031
